One subsystem of AGORA2 Acetobacterium wieringae DSM 1911, a genome-scale metabolic model of Acetobacterium wieringae DSM 1911, version 2.01: 12 reactions and 20 genes.

1. Deoxyribokinase, EC 2.7.1.15
   ATP + 2-deoxy-D-ribose => 2-deoxy-D-ribose 5-phosphate(2-) + ADP + H+  (cytosol)
   Genes: ACWI_RS02465
   Rhea 30874; KEGG R02750; MetaNetX MNXR97781

2. 2-Deoxy-D-ribose-5-phosphate acetaldehyde-lyase, EC 4.1.2.4
   2-deoxy-D-ribose 5-phosphate(2-) <=> Acetaldehyde + Glyceraldehyde 3-phosphate  (cytosol)
   Genes: ACWI_RS03755 or ACWI_RS12360
   MetaNetX MNXR50871

3. Transketolase, EC 2.2.1.1
   alpha-D-Ribose 5-phosphate + D-xylulose 5-phosphate(2-) <=> Glyceraldehyde 3-phosphate + Sedoheptulose 7-phosphate  (cytosol)
   Genes: (ACWI_RS03825 or ACWI_RS01465) or (ACWI_RS03830 or ACWI_RS01470)
   MetaNetX MNXR104868

4. Transketolase, EC 2.2.1.1
   D-Erythrose 4-phosphate + D-xylulose 5-phosphate(2-) <=> D-Fructose 6-phosphate + Glyceraldehyde 3-phosphate  (cytosol)
   Genes: (ACWI_RS01465 or ACWI_RS03825) or (ACWI_RS01470 or ACWI_RS03830)
   KEGG R01830; MetaNetX MNXR104869

5. ATPSedoheptulose 7-phosphate 1-phosphotransferase, EC 2.7.1.11
   ATP + Sedoheptulose 7-phosphate => ADP + H+ + Sedoheptulose 1,7-bisphosphate  (cytosol)
   Genes: ACWI_RS03690 or ACWI_RS05515
   MetaNetX MNXR4174

6. Sedoheptulose 1,7-bisphosphate D-glyceraldehyde-3-phosphate-lyase, EC 4.1.2.13
   Sedoheptulose 1,7-bisphosphate <=> Dihydroxyacetone phosphate + D-Erythrose 4-phosphate  (cytosol)
   Genes: (ACWI_RS03815 or ACWI_RS16250 or ACWI_RS02245) or ACWI_RS07035
   MetaNetX MNXR2186

7. Phosphopentomutase, EC 5.4.2.-, 5.4.2.2, 5.4.2.7
   alpha-D-Ribose 1-phosphate <=> alpha-D-Ribose 5-phosphate  (cytosol)
   MetaNetX MNXR103115

8. Phosphoribosylpyrophosphate Synthetase, EC 2.7.6.1
   ATP + alpha-D-Ribose 5-phosphate <=> AMP + H+ + 5-Phospho-alpha-D-ribose 1-diphosphate  (cytosol)
   Genes: ACWI_RS00765
   MetaNetX MNXR103215

9. Ribose-5-Phosphate Isomerase, EC 5.3.1.6
   alpha-D-Ribose 5-phosphate <=> D-ribulose 5-phosphate(2-)  (cytosol)
   Genes: ACWI_RS17050 or ACWI_RS11770
   MetaNetX MNXR104084

10. Ribulose 5-Phosphate 3-Epimerase, EC 5.1.3.1
   D-ribulose 5-phosphate(2-) <=> D-xylulose 5-phosphate(2-)  (cytosol)
   Genes: ACWI_RS06615
   KEGG R01529; MetaNetX MNXR104083

11. Ribokinase, EC 2.7.1.15
   ATP + D-ribose => ADP + H+ + alpha-D-Ribose 5-phosphate  (cytosol)
   Genes: ACWI_RS02465
   MetaNetX MNXR103431

12. Xylulokinase, EC 2.7.1.17
   ATP + D-xylulose => ADP + H+ + D-xylulose 5-phosphate(2-)  (cytosol)
   Genes: ACWI_RS02220 or ACWI_RS12365 or ACWI_RS03750
   KEGG R01639; MetaNetX MNXR105255

Subsystem: Pentose phosphate pathway